PWY1ZNC-1 in Scytosiphon promiscuus
Subsystem of 16bestgem Scytosiphon promiscuus MALE, a genome-scale metabolic model of Scytosiphon promiscuus. It holds 4 reactions and 9 genes.

- ATP + H+ + sulfate ⇌ adenosine 5'-phosphosulfate + diphosphate in the cytosol. ATP:sulfate adenylyltransferase, encoded by (S_promiscuus_M_contig5_14991_1) or (S_promiscuus_M_contig18_4072_1) or (S_promiscuus_M_contig13_2446_1) or (S_promiscuus_M_contig48_14092_1) or (S_promiscuus_M_contig43_13438_1) or (S_promiscuus_M_contig48_14092_1 and S_promiscuus_M_contig6_16122_1).
- adenosine 5'-phosphosulfate + ATP → H+ + 3'-phosphoadenylyl-sulfate + ADP in the cytosol. ATP:adenylylsulfate 3'-phosphotransferase, encoded by (S_promiscuus_M_contig43_13438_1) or (S_promiscuus_M_contig48_14092_1) or (S_promiscuus_M_contig13_2446_1) or (S_promiscuus_M_contig18_4072_1) or (S_promiscuus_M_contig48_14092_1 and S_promiscuus_M_contig6_16122_1) or (S_promiscuus_M_contig34_10736_1).
- 3'-phosphoadenylyl-sulfate + a reduced thioredoxin → adenosine 3',5'-bisphosphate + sulfite + an oxidized thioredoxin + 2 H+ in the cytosol. 1.8.4.8-RXN, encoded by S_promiscuus_M_contig16_3590_1.
- sulfite + 6 a reduced ferredoxin [iron-sulfur] cluster + 8 H+ → 6 an oxidized ferredoxin [iron-sulfur] cluster + 3 H2O + hydrogen sulfide in the cytosol. SULFITE-REDUCTASE-FERREDOXIN-RXN, encoded by S_promiscuus_M_contig8_18040_1.

Genes: S_promiscuus_M_contig16_3590_1, S_promiscuus_M_contig43_13438_1, S_promiscuus_M_contig48_14092_1, S_promiscuus_M_contig13_2446_1, S_promiscuus_M_contig18_4072_1, S_promiscuus_M_contig6_16122_1, S_promiscuus_M_contig34_10736_1, S_promiscuus_M_contig5_14991_1, S_promiscuus_M_contig8_18040_1